# Purine metabolism - Pediococcus pentosaceus ATCC 25745
KEGG pathway ppe00230
Organism: Pediococcus pentosaceus ATCC 25745 (Prokaryotes > Bacteria > Bacilli > Pediococcus)
Genes are placed on KEGG's reference pathway by orthology. The organism may not use every step.
Class: Metabolism > Nucleotide metabolism

## De novo purine biosynthesis, PRPP + glutamine => IMP (module M00048, complete in this genome)
Step 1: 5-Phospho-alpha-D-ribose 1-diphosphate + L-Glutamine => 5-Phosphoribosylamine. 5-Phosphoribosylamine + Diphosphate + L-Glutamate <=> L-Glutamine + 5-Phospho-alpha-D-ribose 1-diphosphate + H2O (R01072, EC 2.4.2.14). Catalysed by amidophosphoribosyltransferase: PEPE_1461.
Step 2: 5-Phosphoribosylamine => 5'-Phosphoribosylglycinamide. ATP + 5-Phosphoribosylamine + Glycine <=> ADP + Orthophosphate + 5'-Phosphoribosylglycinamide (R04144, EC 6.3.4.13). Catalysed by phosphoribosylamine---glycine ligase: PEPE_1457.
Step 3: 5'-Phosphoribosylglycinamide => 5'-Phosphoribosyl-N-formylglycinamide. 10-Formyltetrahydrofolate + 5'-Phosphoribosylglycinamide <=> Tetrahydrofolate + 5'-Phosphoribosyl-N-formylglycinamide (R04325, EC 2.1.2.2). Catalysed by phosphoribosylglycinamide formyltransferase 1: PEPE_1459.
Step 4: 5'-Phosphoribosyl-N-formylglycinamide => 2-(Formamido)-N1-(5'-phosphoribosyl)acetamidine. ATP + 5'-Phosphoribosyl-N-formylglycinamide + L-Glutamine + H2O <=> ADP + Orthophosphate + 2-(Formamido)-N1-(5'-phosphoribosyl)acetamidine + L-Glutamate (R04463, EC 6.3.5.3). Catalysed by phosphoribosylformylglycinamidine synthase subunit PurS: PEPE_1464; phosphoribosylformylglycinamidine synthase subunit PurQ / glutaminase: PEPE_1463; phosphoribosylformylglycinamidine synthase subunit PurL: PEPE_1462.
Step 5: 2-(Formamido)-N1-(5'-phosphoribosyl)acetamidine => Aminoimidazole ribotide. ATP + 2-(Formamido)-N1-(5'-phosphoribosyl)acetamidine <=> ADP + Orthophosphate + Aminoimidazole ribotide (R04208, EC 6.3.3.1). Catalysed by phosphoribosylformylglycinamidine cyclo-ligase: PEPE_1460.
Step 6: Aminoimidazole ribotide => 5-Carboxyamino-1-(5-phospho-D-ribosyl)imidazole. ATP + Aminoimidazole ribotide + HCO3- <=> ADP + Orthophosphate + 5-Carboxyamino-1-(5-phospho-D-ribosyl)imidazole (R07404, EC 6.3.4.18). Catalysed by 5-(carboxyamino)imidazole ribonucleotide synthase: PEPE_1373, PEPE_1466.
Step 7: 5-Carboxyamino-1-(5-phospho-D-ribosyl)imidazole <=> 1-(5-Phospho-D-ribosyl)-5-amino-4-imidazolecarboxylate (R07405, EC 5.4.99.18). Catalysed by 5-(carboxyamino)imidazole ribonucleotide mutase: PEPE_1467.
Step 8: 1-(5-Phospho-D-ribosyl)-5-amino-4-imidazolecarboxylate <=> 1-(5'-Phosphoribosyl)-5-amino-4-(N-succinocarboxamide)-imidazole. ATP + 1-(5-Phospho-D-ribosyl)-5-amino-4-imidazolecarboxylate + L-Aspartate <=> ADP + Orthophosphate + 1-(5'-Phosphoribosyl)-5-amino-4-(N-succinocarboxamide)-imidazole (R04591, EC 6.3.2.6). Catalysed by phosphoribosylaminoimidazole-succinocarboxamide synthase: PEPE_1465.
Step 9: 1-(5'-Phosphoribosyl)-5-amino-4-(N-succinocarboxamide)-imidazole <=> 1-(5'-Phosphoribosyl)-5-amino-4-imidazolecarboxamide. 1-(5'-Phosphoribosyl)-5-amino-4-(N-succinocarboxamide)-imidazole <=> Fumarate + 1-(5'-Phosphoribosyl)-5-amino-4-imidazolecarboxamide (R04559, EC 4.3.2.2). Catalysed by adenylosuccinate lyase: PEPE_1246.
Step 10: 1-(5'-Phosphoribosyl)-5-amino-4-imidazolecarboxamide => 1-(5'-Phosphoribosyl)-5-formamido-4-imidazolecarboxamide. 10-Formyltetrahydrofolate + 1-(5'-Phosphoribosyl)-5-amino-4-imidazolecarboxamide <=> Tetrahydrofolate + 1-(5'-Phosphoribosyl)-5-formamido-4-imidazolecarboxamide (R04560, EC 2.1.2.3). Catalysed by phosphoribosylaminoimidazolecarboxamide formyltransferase / IMP cyclohydrolase: PEPE_1458.
Step 11: 1-(5'-Phosphoribosyl)-5-formamido-4-imidazolecarboxamide <=> IMP. IMP + H2O <=> 1-(5'-Phosphoribosyl)-5-formamido-4-imidazolecarboxamide (R01127, EC 3.5.4.10). Catalysed by phosphoribosylaminoimidazolecarboxamide formyltransferase / IMP cyclohydrolase: PEPE_1458.

## Guanine ribonucleotide biosynthesis, IMP => GDP,GTP (module M00050, complete in this genome)
Step 1: IMP => Xanthosine 5'-phosphate. IMP + NAD+ + H2O <=> Xanthosine 5'-phosphate + NADH + H+ (R01130, EC 1.1.1.205). Catalysed by IMP dehydrogenase: PEPE_1719.
Step 2: Xanthosine 5'-phosphate => GMP. ATP + Xanthosine 5'-phosphate + Ammonia <=> AMP + Diphosphate + GMP (R01230, EC 6.3.5.2). Catalysed by GMP synthase (glutamine-hydrolysing): PEPE_0412. Alternatively: ATP + Xanthosine 5'-phosphate + L-Glutamine + H2O <=> AMP + Diphosphate + GMP + L-Glutamate (R01231, EC 6.3.5.2). Catalysed by GMP synthase (glutamine-hydrolysing): PEPE_0412.
Step 3: GMP <=> GDP. ATP + GMP <=> ADP + GDP (R00332, EC 2.7.4.8). Catalysed by guanylate kinase: PEPE_0825, PEPE_0385.
Step 4: GDP <=> GTP. ATP + GDP <=> ADP + GTP (R00330, EC 2.7.4.6). Catalysed by nucleoside-diphosphate kinase: PEPE_1051, PEPE_1644.

## Adenine ribonucleotide biosynthesis, IMP => ADP,ATP (module M00049, complete in this genome)
Step 1: IMP => N6-(1,2-Dicarboxyethyl)-AMP. GTP + IMP + L-Aspartate <=> GDP + Orthophosphate + N6-(1,2-Dicarboxyethyl)-AMP (R01135, EC 6.3.4.4). Catalysed by adenylosuccinate synthase: PEPE_1247.
Step 2: N6-(1,2-Dicarboxyethyl)-AMP => AMP. N6-(1,2-Dicarboxyethyl)-AMP <=> Fumarate + AMP (R01083, EC 4.3.2.2). Catalysed by adenylosuccinate lyase: PEPE_1246.
Step 3: AMP <=> ADP. ATP + AMP <=> 2 ADP (R00127, EC 2.7.4.3). Catalysed by adenylate kinase: PEPE_1397.
Step 4: ADP <=> ATP. ATP + NDP <=> ADP + Nucleoside triphosphate (R00331, EC 2.7.4.6). Catalysed by nucleoside-diphosphate kinase: PEPE_1051, PEPE_1644.

## Deoxyribonucleotide biosynthesis, ADP/GDP/CDP/UDP => dATP/dGTP/dCTP/dUTP (module M00053, complete in this genome)
Step 1: ADP => dADP. dADP + Thioredoxin disulfide + H2O <=> Thioredoxin + ADP (R02017, EC 1.17.4.1). Catalysed by ribonucleoside-diphosphate reductase alpha chain: PEPE_1488; ribonucleoside-diphosphate reductase beta chain: PEPE_1489.
Step 2: dADP <=> dATP. ATP + dADP <=> ADP + dATP (R01137, EC 2.7.4.6). Catalysed by nucleoside-diphosphate kinase: PEPE_1051, PEPE_1644.
Step 3: New starting compound: GDP => dGDP. dGDP + Thioredoxin disulfide + H2O <=> GDP + Thioredoxin (R02019, EC 1.17.4.1). Catalysed by ribonucleoside-diphosphate reductase alpha chain: PEPE_1488; ribonucleoside-diphosphate reductase beta chain: PEPE_1489.
Step 4: dGDP <=> dGTP. ATP + dGDP <=> ADP + dGTP (R01857, EC 2.7.4.6). Catalysed by nucleoside-diphosphate kinase: PEPE_1051, PEPE_1644.
Step 5: New starting compound: CDP => dCDP. dCDP + Thioredoxin disulfide + H2O <=> Thioredoxin + CDP (R02024, EC 1.17.4.1). Catalysed by ribonucleoside-diphosphate reductase alpha chain: PEPE_1488; ribonucleoside-diphosphate reductase beta chain: PEPE_1489.
Step 6: dCDP => dCTP. ATP + dCDP <=> ADP + dCTP (R02326, EC 2.7.4.6). Catalysed by nucleoside-diphosphate kinase: PEPE_1051, PEPE_1644.
Step 7: New starting compound: UDP => dUDP. dUDP + Thioredoxin disulfide + H2O <=> Thioredoxin + UDP (R02018, EC 1.17.4.1). Catalysed by ribonucleoside-diphosphate reductase alpha chain: PEPE_1488; ribonucleoside-diphosphate reductase beta chain: PEPE_1489.
Step 8: dUDP => dUTP. ATP + dUDP <=> ADP + dUTP (R02331, EC 2.7.4.6). Catalysed by nucleoside-diphosphate kinase: PEPE_1051, PEPE_1644.

## Further reactions
D-Ribose 5-phosphate => 5-Phospho-alpha-D-ribose 1-diphosphate. ATP + D-Ribose 5-phosphate <=> AMP + 5-Phospho-alpha-D-ribose 1-diphosphate (R01049, EC 2.7.6.1). Catalysed by ribose-phosphate pyrophosphokinase: PEPE_0295, PEPE_1168.
1-(5'-Phosphoribosyl)-5-amino-4-imidazolecarboxamide <=> 5-Amino-4-imidazolecarboxyamide. 1-(5'-Phosphoribosyl)-5-amino-4-imidazolecarboxamide + Diphosphate <=> 5-Amino-4-imidazolecarboxyamide + 5-Phospho-alpha-D-ribose 1-diphosphate (R04378, EC 2.4.2.7). Catalysed by adenine phosphoribosyltransferase: PEPE_1129.
Hypoxanthine => IMP. IMP + Diphosphate <=> Hypoxanthine + 5-Phospho-alpha-D-ribose 1-diphosphate (R01132, EC 2.4.2.8). Catalysed by hypoxanthine phosphoribosyltransferase: PEPE_1546.
dAMP <=> dADP. ATP + dAMP <=> ADP + dADP (R01547, EC 2.7.4.3). Catalysed by adenylate kinase: PEPE_1397.
AMP <=> Adenine. AMP + Diphosphate <=> Adenine + 5-Phospho-alpha-D-ribose 1-diphosphate (R00190, EC 2.4.2.7). Catalysed by adenine phosphoribosyltransferase: PEPE_1129.
Xanthine => Xanthosine 5'-phosphate. Xanthosine 5'-phosphate + Diphosphate <=> Xanthine + 5-Phospho-alpha-D-ribose 1-diphosphate (R02142, EC 2.4.2.22, 2.4.2.8). Catalysed by hypoxanthine phosphoribosyltransferase: PEPE_1546; xanthine phosphoribosyltransferase: PEPE_1374.
Carbamoyl phosphate => HCO3- + Ammonia. ATP + Ammonia + HCO3- <=> ADP + Carbamoyl phosphate + H2O (R00150, EC 2.7.2.2). Catalysed by carbamate kinase: PEPE_1630, PEPE_0192.
P1,P4-Bis(5'-adenosyl)tetraphosphate => ATP. P1,P4-Bis(5'-adenosyl)tetraphosphate + H2O <=> ATP + AMP (R00184, EC 3.6.1.17). Catalysed by bis(5'-nucleosidyl)-tetraphosphatase: PEPE_0383.
ATP => dATP. ATP + Formate <=> dATP + CO2 + H2O (R11634, EC 1.1.98.6). Catalysed by ribonucleoside-triphosphate reductase (formate): PEPE_0484.
GMP => IMP. IMP + Ammonia + NADP+ <=> GMP + NADPH + H+ (R01134, EC 1.7.1.7). Catalysed by GMP reductase: PEPE_0595.
Guanine => GMP. GMP + Diphosphate <=> Guanine + 5-Phospho-alpha-D-ribose 1-diphosphate (R01229, EC 2.4.2.22, 2.4.2.8). Catalysed by hypoxanthine phosphoribosyltransferase: PEPE_1546; xanthine phosphoribosyltransferase: PEPE_1374.
dGTP => dGMP. dGTP + H2O <=> dGMP + Diphosphate (R01855, EC 3.6.1.-). Catalysed by XTP/dITP diphosphohydrolase: PEPE_1256.
dGMP <=> dGDP. ATP + dGMP <=> ADP + dGDP (R02090, EC 2.7.4.8). Catalysed by guanylate kinase: PEPE_0825, PEPE_0385.
N6-Succino-2-amino-2'-deoxyadenylate => dZMP. N6-Succino-2-amino-2'-deoxyadenylate <=> dZMP + Fumarate (R12851, EC 4.3.2.2). Catalysed by adenylosuccinate lyase: PEPE_1246.
dZMP => dZDP. dZMP + ATP <=> dZDP + ADP (R12852, EC 2.7.4.8). Catalysed by guanylate kinase: PEPE_0825, PEPE_0385.
dZDP => dZTP. dZDP + ATP <=> dZTP + ADP (R12853, EC 2.7.4.6). Catalysed by nucleoside-diphosphate kinase: PEPE_1051, PEPE_1644.
GTP => Guanosine 3'-diphosphate 5'-triphosphate. ATP + GTP <=> AMP + Guanosine 3'-diphosphate 5'-triphosphate (R00429, EC 2.7.6.5). Catalysed by GTP diphosphokinase / guanosine-3',5'-bis(diphosphate) 3'-diphosphatase: PEPE_1120; GTP pyrophosphokinase: PEPE_1203, PEPE_1663.
Guanosine 3'-diphosphate 5'-triphosphate <=> Guanosine 3',5'-bis(diphosphate). Guanosine 3'-diphosphate 5'-triphosphate + H2O <=> Guanosine 3',5'-bis(diphosphate) + Orthophosphate (R03409, EC 3.6.1.11, 3.6.1.40). Catalysed by exopolyphosphatase / guanosine-5'-triphosphate,3'-diphosphate pyrophosphatase: PEPE_0257.
Guanosine 3',5'-bis(diphosphate) <=> GDP. Guanosine 3',5'-bis(diphosphate) + H2O <=> GDP + Diphosphate (R00336, EC 3.1.7.2). Catalysed by GTP diphosphokinase / guanosine-3',5'-bis(diphosphate) 3'-diphosphatase: PEPE_1120.
GTP => P1,P4-Bis(5'-guanosyl) tetraphosphate. P1,P4-Bis(5'-guanosyl) tetraphosphate + H2O <=> GTP + GMP (R01232, EC 3.6.1.17). Catalysed by bis(5'-nucleosidyl)-tetraphosphatase: PEPE_0383.
GTP => dGTP. GTP + Formate <=> dGTP + CO2 + H2O (R11633, EC 1.1.98.6). Catalysed by ribonucleoside-triphosphate reductase (formate): PEPE_0484.
IDP <=> ITP. ATP + IDP <=> ADP + ITP (R00722, EC 2.7.4.6). Catalysed by nucleoside-diphosphate kinase: PEPE_1051, PEPE_1644.
ITP => IMP. ITP + H2O <=> IMP + Diphosphate (R00720, EC 3.6.1.66). Catalysed by XTP/dITP diphosphohydrolase: PEPE_1256.
ADP-ribose => D-Ribose 5-phosphate. ADP-ribose + H2O <=> AMP + D-Ribose 5-phosphate (R01054, EC 3.6.1.13, 3.6.1.-). Catalysed by ADP-ribose diphosphatase: PEPE_1177.
alpha-D-Ribose 1-phosphate <=> D-Ribose 5-phosphate (R01057, EC 5.4.2.2). Catalysed by phosphoglucomutase: PEPE_0446.
P1,P4-Bis(5'-xanthosyl) tetraphosphate => XTP. P1,P4-Bis(5'-xanthosyl) tetraphosphate + H2O <=> XTP + Xanthosine 5'-phosphate (R02805, EC 3.6.1.17). Catalysed by bis(5'-nucleosidyl)-tetraphosphatase: PEPE_0383.
XTP => Xanthosine 5'-phosphate. XTP + H2O <=> Xanthosine 5'-phosphate + Diphosphate (R02720, EC 3.6.1.66). Catalysed by XTP/dITP diphosphohydrolase: PEPE_1256.
dIDP <=> dITP. ATP + dIDP <=> ADP + dITP (R03530, EC 2.7.4.6). Catalysed by nucleoside-diphosphate kinase: PEPE_1051, PEPE_1644.
dITP => 2'-Deoxyinosine 5'-phosphate. dITP + H2O <=> 2'-Deoxyinosine 5'-phosphate + Diphosphate (R03531, EC 3.6.1.66). Catalysed by XTP/dITP diphosphohydrolase: PEPE_1256.

## Modules complete in this genome
De novo purine biosynthesis, PRPP + glutamine => IMP (M00048)
Adenine ribonucleotide biosynthesis, IMP => ADP,ATP (M00049)
Guanine ribonucleotide biosynthesis, IMP => GDP,GTP (M00050)
Deoxyribonucleotide biosynthesis, ADP/GDP/CDP/UDP => dATP/dGTP/dCTP/dUTP (M00053)
PRPP biosynthesis, ribose-5P => PRPP (M00005)
